A KEGG organism pathway
Organism: Sulfuriferula nivalis (Prokaryotes > Bacteria > Betaproteobacteria > Sulfuriferula)
Genes are placed on KEGG's reference pathway by orthology. The organism may not use every step.
Only part of this genome's gene assignments is listed here.

## Reactions
- Pyruvate + Thiamin diphosphate => 2-(alpha-Hydroxyethyl)thiamine diphosphate. Pyruvate + Thiamin diphosphate <=> 2-(alpha-Hydroxyethyl)thiamine diphosphate + CO2 (R00014, EC 1.2.4.1). Catalysed by pyruvate dehydrogenase E1 component subunit alpha: pdhA (SFSGTM_09880).
- 2-(alpha-Hydroxyethyl)thiamine diphosphate + Enzyme N6-(lipoyl)lysine <=> [Dihydrolipoyllysine-residue acetyltransferase] S-acetyldihydrolipoyllysine + Thiamin diphosphate (R03270, EC 1.2.4.1). Catalysed by pyruvate dehydrogenase E1 component subunit alpha: pdhA.
- Acetyl phosphate <=> Acetate. ATP + Acetate <=> ADP + Acetyl phosphate (R00315, EC 2.7.2.1). Catalysed by acetate kinase: ackA (SFSGTM_00390).
- Pyruvate <=> Phosphoenolpyruvate. ATP + Pyruvate + H2O <=> AMP + Phosphoenolpyruvate + Orthophosphate (R00199, EC 2.7.9.2). Catalysed by pyruvate, water dikinase: ppsA (SFSGTM_17140).
- Acetate <=> Acetyl adenylate. ATP + Acetate <=> Diphosphate + Acetyl adenylate (R00316, EC 6.2.1.1). Catalysed by acetyl-CoA synthetase: acsA (SFSGTM_13750).
- Acetyl adenylate <=> Acetyl-CoA. Acetyl adenylate + CoA <=> AMP + Acetyl-CoA (R00236, EC 6.2.1.1). Catalysed by acetyl-CoA synthetase: acsA.
- Acetyl-CoA => (R)-2-Hydroxybutane-1,2,4-tricarboxylate. Acetyl-CoA + H2O + 2-Oxoglutarate <=> (R)-2-Hydroxybutane-1,2,4-tricarboxylate + CoA (R00271, EC 2.3.3.14). Catalysed by homocitrate synthase NifV: SFSGTM_04470.
- Pyruvate => Oxaloacetate. ATP + Pyruvate + HCO3- <=> ADP + Orthophosphate + Oxaloacetate (R00344, EC 6.4.1.1). Catalysed by pyruvate carboxylase subunit B: oadA (SFSGTM_18350).
- Acetyl-CoA => Malonyl-CoA. ATP + Acetyl-CoA + HCO3- <=> ADP + Orthophosphate + Malonyl-CoA (R00742, EC 6.4.1.2). Catalysed by acetyl-CoA carboxylase, biotin carboxylase subunit: accC (SFSGTM_31880); acetyl-CoA carboxylase carboxyl transferase subunit alpha: accA (SFSGTM_01530); acetyl-CoA carboxylase carboxyl transferase subunit beta: accD (SFSGTM_24960); acetyl-CoA carboxylase biotin carboxyl carrier protein: fabE (SFSGTM_31870).
- Acetyl-CoA => alpha-Isopropylmalate. alpha-Isopropylmalate + CoA <=> Acetyl-CoA + 3-Methyl-2-oxobutanoic acid + H2O (R01213, EC 2.3.3.13). Catalysed by 2-isopropylmalate synthase: leuA_1 (SFSGTM_18640), leuA_2 (SFSGTM_24590).
- (R)-Lactate <=> Pyruvate. (R)-Lactate + NAD+ <=> Pyruvate + NADH + H+ (R00704, EC 1.1.1.28). Catalysed by D-lactate dehydrogenase: ldhA (SFSGTM_12390).
- (R)-S-Lactoylglutathione => (R)-Lactate. (R)-S-Lactoylglutathione + H2O <=> Glutathione + (R)-Lactate (R01736, EC 3.1.2.6). Catalysed by hydroxyacylglutathione hydrolase: gloB (SFSGTM_18400).
- (R)-S-Lactoylglutathione <=> Methylglyoxal. (R)-S-Lactoylglutathione <=> Glutathione + Methylglyoxal (R02530, EC 4.4.1.5). Catalysed by lactoylglutathione lyase: gloA (SFSGTM_13580).

The pathway described above: Pyruvate metabolism - Sulfuriferula nivalis
KEGG pathway sniv00620
Class: Metabolism > Carbohydrate metabolism
